# Lipid metabolism > fatty acid biosynthesis > acetyl-CoA generation > plastidial pyruvate dehydrogenase complex > dihydrolipoamide dehydrogenase component E3

Organism: Vanilla planifolia
Source: MapMan bin assignment (PLAZA 5.0)

Genes assigned to this bin (1):
- HPP92_010933

Identifier: 5.1.2.2.3
Parent bin: Lipid metabolism > fatty acid biosynthesis > acetyl-CoA generation > plastidial pyruvate dehydrogenase complex
